Organism: Cajanus Cajan
Source: PigeonpeaCyc enzyme list, placed on PMN pathways by enzyme name (computationally predicted pathway/genome database)

Reactions in order:
1. a triacyl-sn-glycerol + H2O => a 1,2-diacyl-sn-glycerol + a fatty acid + H+ (EC 3.1.1.34, 3.1.1.3)
   enzyme: TGL1, encoded by CAJAN_19588.1, CAJAN_20028.1, CAJAN_33235.1, CAJAN_20716.1, CAJAN_25589.1, CAJAN_25507.1, CAJAN_47666.1, CAJAN_37979.1, CAJAN_37981.1, CAJAN_37982.1, CAJAN_39658.1, CAJAN_39659.1, CAJAN_23598.1, CAJAN_36780.1, CAJAN_36781.1, CAJAN_38487.1, CAJAN_35940.1, CAJAN_35945.1, CAJAN_35947.1, CAJAN_38044.1, CAJAN_31533.1, CAJAN_19130.1, CAJAN_28387.1, CAJAN_33790.1, CAJAN_08214.1, CAJAN_39412.1, CAJAN_39413.1, CAJAN_39417.1, CAJAN_08255.1, CAJAN_08270.1, CAJAN_08450.1, CAJAN_36129.1, CAJAN_45800.1, CAJAN_11302.1, CAJAN_11358.1, CAJAN_34718.1, CAJAN_34729.1, CAJAN_12046.1, CAJAN_12047.1, CAJAN_48475.1, CAJAN_38682.1, CAJAN_10811.1, CAJAN_10812.1, CAJAN_10813.1, CAJAN_12593.1, CAJAN_12758.1, CAJAN_12760.1, CAJAN_04543.1, CAJAN_39069.1, CAJAN_39070.1, CAJAN_34980.1, CAJAN_13034.1, CAJAN_05037.1, CAJAN_05402.1, CAJAN_05552.1, CAJAN_05615.1, CAJAN_05652.1, CAJAN_38570.1, CAJAN_05895.1, CAJAN_13789.1, CAJAN_27729.1, CAJAN_35366.1, CAJAN_36285.1, CAJAN_14867.1, CAJAN_27242.1, CAJAN_07075.1, CAJAN_37835.1, CAJAN_37841.1, CAJAN_07272.1, CAJAN_33448.1, CAJAN_27992.1, CAJAN_30739.1, CAJAN_30740.1, CAJAN_07835.1, CAJAN_43574.1, CAJAN_24014.1, CAJAN_24781.1, CAJAN_24782.1, CAJAN_07999.1, CAJAN_08008.1, CAJAN_23089.1, CAJAN_24971.1, CAJAN_27782.1, CAJAN_45400.1, CAJAN_45401.1, CAJAN_45402.1, CAJAN_31758.1, CAJAN_32583.1, CAJAN_46562.1, CAJAN_00282.1, CAJAN_00448.1, CAJAN_22312.1, CAJAN_00965.1, CAJAN_15639.1, CAJAN_01720.1, CAJAN_17206.1, CAJAN_03437.1, CAJAN_03442.1, CAJAN_35886.1, CAJAN_35887.1, CAJAN_04064.1, CAJAN_37949.1, CAJAN_33767.1, CAJAN_21023.1, CAJAN_21619.1, CAJAN_21777.1
2. a 1,2-diacyl-sn-glycerol + H2O => a 2-acylglycerol + a fatty acid + H+ (EC 3.1.1.116, 3.1.1.79, 3.1.1.34)
   no enzyme is linked to this step in the database
3. a 2-acylglycerol + H2O => glycerol + a fatty acid + H+ (EC 3.1.1.23, 3.1.1.79)
   enzyme: 2-monoacylglycerol acylhydrolase, encoded by CAJAN_29105.1, CAJAN_29106.1, CAJAN_35807.1, CAJAN_36477.1, CAJAN_23426.1, CAJAN_32205.1, CAJAN_37906.1

Genes (113): CAJAN_19588.1, CAJAN_20028.1, CAJAN_33235.1, CAJAN_20716.1, CAJAN_25589.1, CAJAN_25507.1, CAJAN_47666.1, CAJAN_37979.1, CAJAN_37981.1, CAJAN_37982.1, CAJAN_39658.1, CAJAN_39659.1, CAJAN_23598.1, CAJAN_36780.1, CAJAN_36781.1, CAJAN_38487.1, CAJAN_35940.1, CAJAN_35945.1, CAJAN_35947.1, CAJAN_38044.1, CAJAN_31533.1, CAJAN_19130.1, CAJAN_28387.1, CAJAN_33790.1, CAJAN_08214.1, CAJAN_39412.1, CAJAN_39413.1, CAJAN_39417.1, CAJAN_08255.1, CAJAN_08270.1, CAJAN_08450.1, CAJAN_36129.1, CAJAN_45800.1, CAJAN_11302.1, CAJAN_11358.1, CAJAN_34718.1, CAJAN_34729.1, CAJAN_12046.1, CAJAN_12047.1, CAJAN_48475.1, CAJAN_38682.1, CAJAN_10811.1, CAJAN_10812.1, CAJAN_10813.1, CAJAN_12593.1, CAJAN_12758.1, CAJAN_12760.1, CAJAN_04543.1, CAJAN_39069.1, CAJAN_39070.1, CAJAN_34980.1, CAJAN_13034.1, CAJAN_05037.1, CAJAN_05402.1, CAJAN_05552.1, CAJAN_05615.1, CAJAN_05652.1, CAJAN_38570.1, CAJAN_05895.1, CAJAN_13789.1, CAJAN_27729.1, CAJAN_35366.1, CAJAN_36285.1, CAJAN_14867.1, CAJAN_27242.1, CAJAN_07075.1, CAJAN_37835.1, CAJAN_37841.1, CAJAN_07272.1, CAJAN_33448.1, CAJAN_27992.1, CAJAN_30739.1, CAJAN_30740.1, CAJAN_07835.1, CAJAN_43574.1, CAJAN_24014.1, CAJAN_24781.1, CAJAN_24782.1, CAJAN_07999.1, CAJAN_08008.1, CAJAN_23089.1, CAJAN_24971.1, CAJAN_27782.1, CAJAN_45400.1, CAJAN_45401.1, CAJAN_45402.1, CAJAN_31758.1, CAJAN_32583.1, CAJAN_46562.1, CAJAN_00282.1, CAJAN_00448.1, CAJAN_22312.1, CAJAN_00965.1, CAJAN_15639.1, CAJAN_01720.1, CAJAN_17206.1, CAJAN_03437.1, CAJAN_03442.1, CAJAN_35886.1, CAJAN_35887.1, CAJAN_04064.1, CAJAN_37949.1, CAJAN_33767.1, CAJAN_21023.1, CAJAN_21619.1, CAJAN_21777.1, CAJAN_29105.1, CAJAN_29106.1, CAJAN_35807.1, CAJAN_36477.1, CAJAN_23426.1, CAJAN_32205.1, CAJAN_37906.1

This is the pathway triacylglycerol degradation

Identifier: LIPAS-PWY
Synonyms: triacylglyceride degradation; triacylglycerol hydrolysis; lipolysis
Pathway class: Fatty Acid and Lipid Degradation
Linked pathways: a 1-monoglyceride -> monoacylglycerol metabolism; a triglyceride -> diacylglycerol and triacylglycerol biosynthesis
Evidence in the reference record: computational

Summary (from the reference record of this pathway):
Triacylglycerol (TAG) degradation is critical to many plants for which lipids rather than carbohydrates are the major seed storage reserves. The breakdown of the seed storage lipid provides carbon skeletons and energy that can drive postgerminative plant growth before the plant root system and photosynthetic capacity are fully established. TAG degradation occurs in the seed oil body where TAG is deposited and stored. The liberated free fatty acids are transported to glyoxysomes where they are converted to acetyl-CoAs via the beta oxidation pathway (fatty acid β-oxidation II (peroxisome)). The acetyl-CoAs are eventually converted to carbohydrates via glyoxylate cycle (superpathway of glyoxylate cycle and fatty acid degradation). It is generally thought that the hydrolytic attack of TAG primarily occurs at the sn-1 or sn-3 positions but not the sn-2 position. Sn-2 monoacylglycerols are naturally racemized to sn-1 monoacylglycerols to be completely hydrolyzed by monoacylglycerol lipases (pg255 in). Despite the importance of the pathway for plants, there is still not much known about the plant enzymes and genes of the pathway, especially di- and mono-acylglycerol lipases. To date, only an Arabidopsis triacylglycerol lipase has been biochemically and genetically proven to play a role in the breakdown of seed storage TAG during seed germination.
